Organism: Zea mays
Source: MapMan bin assignment (PLAZA 5.0)

Genes assigned to this bin (2):
- LOC100272668 (Lipase-like PAD4)
- LOC103654608 (Lipase-like PAD4)

MapMan bin: External stimuli response > pathogen > effector-triggered immunity (ETI) network > EDS1-PAD4/SAG101 signalling heterodimers > component PAD4
Identifier: 26.9.2.4.2
Parent bin: External stimuli response > pathogen > effector-triggered immunity (ETI) network > EDS1-PAD4/SAG101 signalling heterodimers
